Organism: Streptomyces liangshanensis. Proteins placed by automatic annotation (unreviewed entries).

Sub-pathway: (R)-pantoate from 3-methyl-2-oxobutanoate
Step 1 of 2: 3-methyl-2-oxobutanoate hydroxymethyltransferase (EC 2.1.2.11). Genes: panB (HA039_24840, A0A6G9H4B0)
  (6R)-5,10-methylene-5,6,7,8-tetrahydrofolate + 3-methyl-2-oxobutanoate + H2O = 2-dehydropantoate + (6S)-5,6,7,8-tetrahydrofolate [RHEA:11824]
Step 2 of 2: 2-dehydropantoate 2-reductase (EC 1.1.1.169). Genes: HA039_02245 (A0A6G9GSM8), HA039_02185 (A0A6G9GSN5), HA039_05915 (A0A6G9GVD0), HA039_30385 (A0A6G9H6H6)
  (R)-pantoate + NADP(+) = 2-dehydropantoate + NADPH + H(+) [RHEA:16233]

Sub-pathway: (R)-pantothenate from (R)-pantoate and beta-alanine
Step 1 of 1: pantoate--beta-alanine ligase (AMP-forming) (EC 6.3.2.1). Genes: panC (HA039_14665, A0A6G9GYP9)
  (R)-pantoate + beta-alanine + ATP = (R)-pantothenate + AMP + diphosphate + H(+) [RHEA:10912]

Pathway: (R)-pantothenate biosynthesis (cofactor biosynthesis) in Streptomyces liangshanensis.
